Nitrate reduction (assimilation) in Goekera deserti

Class: Nitrogen metabolism. Proteins placed by automatic annotation (unreviewed entries).

Member: assimilatory sulfite reductase (ferredoxin) (EC 1.8.7.1). Genes: G1H19_17965 (A0A7K3WHI4)
  hydrogen sulfide + 6 oxidized [2Fe-2S]-[ferredoxin] + 3 H2O = sulfite + 6 reduced [2Fe-2S]-[ferredoxin] + 7 H(+) [RHEA:23132]
